# Nutrient uptake > metal homeostasis > copper > uptake transport

Organism: Chara braunii
Source: MapMan bin assignment (PLAZA 5.0)

Nutrient uptake > metal homeostasis > copper > uptake transport > copper transporter (COPT) (3):
CBR_g10988, CBR_g10993, CBR_g10995

Identifier: 25.4.3.2
Parent bin: Nutrient uptake > metal homeostasis > copper
Child terms with annotated genes: Nutrient uptake > metal homeostasis > copper > uptake transport > copper transporter (COPT) (3)
